Organism: Pseudoalteromonas porphyrae. Proteins placed by automatic annotation (unreviewed entries).

Member: 6-carboxytetrahydropterin synthase (EC 4.1.2.50). Genes: ADS77_06730 (A0A0N0M0I7)
  7,8-dihydroneopterin 3'-triphosphate + H2O = 6-carboxy-5,6,7,8-tetrahydropterin + triphosphate + acetaldehyde + 2 H(+) [RHEA:27966]
Member: 7-carboxy-7-deazaguanine synthase (EC 4.3.99.3). Genes: queE (ADS77_14305, A0A0N0LYU3)
  6-carboxy-5,6,7,8-tetrahydropterin + H(+) = 7-carboxy-7-carbaguanine + NH4(+) [RHEA:27974]
Member: 7-cyano-7-deazaguanine synthase (EC 6.3.4.20). Genes: queC (ADS77_14300, A0A0N0LYA9)
  7-carboxy-7-carbaguanine + NH4(+) + 2 ATP = 7-cyano-7-carbaguanine + 2 AMP + 2 diphosphate + 2 H(+) [RHEA:27982]

Pathway: 7-cyano-7-deazaguanine biosynthesis (purine metabolism) in Pseudoalteromonas porphyrae.
